Tricarboxylic acid cycle in Photorhabdus temperata J3

Class: Carbohydrate metabolism. Proteins placed by automatic annotation (unreviewed entries).

Sub-pathway: isocitrate from oxaloacetate
Step 1 of 2: citrate synthase (unknown stereospecificity) (EC 2.3.3.16); citrate (Si)-synthase (EC 2.3.3.1). Genes: gltA (O185_19855, U7QVM6), O185_13020 (U7QX97)
  oxaloacetate + acetyl-CoA + H2O = citrate + CoA + H(+) [RHEA:16845]
Step 1 of 2: citrate synthase (unknown stereospecificity) (EC 2.3.3.16); citrate (Si)-synthase (EC 2.3.3.1); 2-methylcitrate synthase (EC 2.3.3.5). Genes: O185_11245 (U7QY69)
  oxaloacetate + acetyl-CoA + H2O = citrate + CoA + H(+) [RHEA:16845]
  propanoyl-CoA + oxaloacetate + H2O = (2S,3S)-2-methylcitrate + CoA + H(+) [RHEA:23780]
Step 2 of 2: aconitate hydratase (EC 4.2.1.3); 2-methylisocitrate dehydratase (EC 4.2.1.99). Genes: O185_09850 (U7QYU3)
  citrate = D-threo-isocitrate [RHEA:10336]
  (2S,3R)-3-hydroxybutane-1,2,3-tricarboxylate = 2-methyl-cis-aconitate + H2O [RHEA:17941]

Sub-pathway: succinate from succinyl-CoA (ligase route)
Step 1 of 1: succinate--CoA ligase (ADP-forming) (EC 6.2.1.5); succinate--CoA ligase (GDP-forming) (EC 6.2.1.4). Genes: sucC (O185_19890, U7QTQ9), sucD (O185_19895, U7QW65)
  succinate + ATP + CoA = succinyl-CoA + ADP + phosphate [RHEA:17661]
  GTP + succinate + CoA = succinyl-CoA + GDP + phosphate [RHEA:22120]

Sub-pathway: fumarate from succinate (eukaryal route)
Step 1 of 1: succinate dehydrogenase (EC 1.3.5.1). Genes: sdhA (O185_19870, U7QW60)
  a quinone + succinate = fumarate + a quinol [RHEA:40523]

Sub-pathway: (S)-malate from fumarate
Step 1 of 1: fumarate hydratase (EC 4.2.1.2). Genes: fumC (O185_19350, U7QU23)
  (S)-malate = fumarate + H2O [RHEA:12460]

Not placed at a step:
Other members. Genes: sdhD (O185_19865, U7QTQ3)
